A KEGG organism pathway
Organism: Gambusia affinis (western mosquitofish) (Eukaryotes > Animals > Fishes > other Teleostei)
The steps and any description are KEGG's general ones. This genome's genes are matched to them by orthology.

## Reaction sequence 1
1) AMP => IMP. AMP + H2O <=> IMP + Ammonia (R00181, EC 3.5.4.6). Catalysed by AMP deaminase: ampd3a (122841854), ampd1 (122831444), ampd2b (122838364), 122834629, ampd3b (122835690).
2) IMP => Inosine. IMP + H2O <=> Inosine + Orthophosphate (R01126, EC 3.1.3.5). Catalysed by 5'-nucleotidase: 122846552, nt5c2l1 (122846903), 122823749, 122825441, 122835190, nt5c2a (122842870), nt5c1aa (122843334), nt5c2b (122829550); 5'-nucleotidase: nt5e (122825304).
3) From the substrate of step 1: AMP => Adenosine. AMP + H2O <=> Adenosine + Orthophosphate (R00183, EC 3.1.3.5). Catalysed by 5'-nucleotidase: 122846552, nt5c2l1, 122823749, 122825441, 122835190, nt5c2a, nt5c1aa, nt5c2b; 5'-nucleotidase: nt5e.
4) Adenosine => Inosine. Adenosine + H2O <=> Inosine + Ammonia (R01560, EC 3.5.4.4). Catalysed by adenosine deaminase: ada (122835144); purine-nucleoside/S-methyl-5'-thioadenosine phosphorylase / adenosine deaminase: lacc1 (122839804); adenosine deaminase CECR1: ada2b (122826205), ada2a (122835130).
5) Inosine <=> Hypoxanthine. Inosine + Orthophosphate <=> Hypoxanthine + alpha-D-Ribose 1-phosphate (R01863, EC 2.4.2.1). Catalysed by purine-nucleoside phosphorylase: pnp4b (122830908), pnp5a (122820131), pnp4a (122834231), pnp6 (122835745), 122840934; purine-nucleoside/S-methyl-5'-thioadenosine phosphorylase / adenosine deaminase: lacc1.
6) Hypoxanthine => Xanthine. Hypoxanthine + NAD+ + H2O <=> Xanthine + NADH + H+ (R01768, EC 1.17.1.4). Catalysed by xanthine dehydrogenase/oxidase: xdh (122826981). Alternatively: Hypoxanthine + Oxygen + H2O <=> Xanthine + Hydrogen peroxide (R01769, EC 1.17.3.2). Catalysed by xanthine dehydrogenase/oxidase: xdh.
7) Xanthine => Urate. Xanthine + NAD+ + H2O <=> Urate + NADH + H+ (R02103, EC 1.17.1.4). Catalysed by xanthine dehydrogenase/oxidase: xdh. Alternatively: Xanthine + H2O + Oxygen <=> Urate + Hydrogen peroxide (R02107, EC 1.17.3.2). Catalysed by xanthine dehydrogenase/oxidase: xdh.

## Reaction sequence 2
1) Xanthine => Urate. Reaction R02103 (xdh), as in step 7 of reaction sequence 1. Alternatively: Reaction R02107 (xdh), as in step 7 of reaction sequence 1.
2) Urate => 5-Hydroxyisourate. Urate + Oxygen + H2O <=> 5-Hydroxyisourate + Hydrogen peroxide (R02106, EC 1.7.3.3). Catalysed by urate oxidase: uox (122838692).
3) 5-Hydroxyisourate => 5-Hydroxy-2-oxo-4-ureido-2,5-dihydro-1H-imidazole-5-carboxylate. 5-Hydroxyisourate + H2O <=> 5-Hydroxy-2-oxo-4-ureido-2,5-dihydro-1H-imidazole-5-carboxylate (R06601, EC 3.5.2.17). Catalysed by 5-hydroxyisourate hydrolase: 122835184, 122843146, 122843164.
4) 5-Hydroxy-2-oxo-4-ureido-2,5-dihydro-1H-imidazole-5-carboxylate => (S)-Allantoin. 5-Hydroxy-2-oxo-4-ureido-2,5-dihydro-1H-imidazole-5-carboxylate <=> (S)-Allantoin + CO2 (R06604, EC 4.1.1.97). Catalysed by 2-oxo-4-hydroxy-4-carboxy-5-ureidoimidazoline decarboxylase: urad (122824136).
5) (S)-Allantoin <=> Allantoate. (S)-Allantoin + H2O <=> Allantoate (R02425, EC 3.5.2.5). Catalysed by allantoinase: zgc:103559 (122838180).
6) Allantoate <=> Urea. Allantoate + H2O <=> (S)-Ureidoglycolate + Urea (R02422, EC 3.5.3.4). Catalysed by allantoicase: allc (122825643).

## Reaction sequence 3
1) IMP => N6-(1,2-Dicarboxyethyl)-AMP. GTP + IMP + L-Aspartate <=> GDP + Orthophosphate + N6-(1,2-Dicarboxyethyl)-AMP (R01135, EC 6.3.4.4). Catalysed by adenylosuccinate synthase: adss1 (122845854), adss2 (122842086), adss2l (122844341).
2) N6-(1,2-Dicarboxyethyl)-AMP => AMP. N6-(1,2-Dicarboxyethyl)-AMP <=> Fumarate + AMP (R01083, EC 4.3.2.2). Catalysed by adenylosuccinate lyase: adsl (122822236).
3) AMP <=> ADP. ATP + AMP <=> 2 ADP (R00127, EC 2.7.4.3). Catalysed by adenylate kinase: ak7b (122845972), 122824878, ak1 (122819659), ak4 (122838346), ak8 (122828005), ak2 (122843158), ak5 (122840886); adenylate kinase: ak6 (122828387); adenylate/nucleoside-diphosphate kinase: ak9 (122825275). Alternatively: Nucleoside triphosphate + AMP <=> NDP + ADP (R00333, EC 2.7.4.10). Catalysed by nucleoside-triphosphate--adenylate kinase: ak3 (122819236).
4) ADP <=> ATP. ATP + NDP <=> ADP + Nucleoside triphosphate (R00331, EC 2.7.4.6). Catalysed by nucleoside-diphosphate kinase: 122823431, nme6 (122825041), nme7 (122838294), 122821854, nme3 (122822342), nme4 (122822363); adenylate/nucleoside-diphosphate kinase: ak9.

## Reaction sequence 4
1) IMP => Xanthosine 5'-phosphate. IMP + NAD+ + H2O <=> Xanthosine 5'-phosphate + NADH + H+ (R01130, EC 1.1.1.205). Catalysed by IMP dehydrogenase: impdh2 (122831866), impdh1b (122826158), impdh1a (122835613).
2) Xanthosine 5'-phosphate => GMP. ATP + Xanthosine 5'-phosphate + Ammonia <=> AMP + Diphosphate + GMP (R01230, EC 6.3.5.2). Catalysed by GMP synthase (glutamine-hydrolysing): gmps (122833321). Alternatively: ATP + Xanthosine 5'-phosphate + L-Glutamine + H2O <=> AMP + Diphosphate + GMP + L-Glutamate (R01231, EC 6.3.5.2). Catalysed by GMP synthase (glutamine-hydrolysing): gmps.
3) GMP <=> GDP. ATP + GMP <=> ADP + GDP (R00332, EC 2.7.4.8). Catalysed by guanylate kinase: guk1a (122841819), guk1b (122838646).
4) GDP <=> GTP. ATP + GDP <=> ADP + GTP (R00330, EC 2.7.4.6). Catalysed by nucleoside-diphosphate kinase: 122823431, nme6, nme7, 122821854, nme3, nme4; adenylate/nucleoside-diphosphate kinase: ak9.

## Reaction sequence 5
1) GMP => Guanosine. GMP + H2O <=> Guanosine + Orthophosphate (R01227, EC 3.1.3.5). Catalysed by 5'-nucleotidase: 122846552, nt5c2l1, 122823749, 122825441, 122835190, nt5c2a, nt5c1aa, nt5c2b; 5'-nucleotidase: nt5e.
2) Guanosine <=> Guanine. Guanosine + Orthophosphate <=> Guanine + alpha-D-Ribose 1-phosphate (R02147, EC 2.4.2.1). Catalysed by purine-nucleoside phosphorylase: pnp4b, pnp5a, pnp4a, pnp6, 122840934; purine-nucleoside/S-methyl-5'-thioadenosine phosphorylase / adenosine deaminase: lacc1.
3) Guanine => Xanthine. Guanine + H2O <=> Xanthine + Ammonia (R01676, EC 3.5.4.3). Catalysed by guanine deaminase: gda (122827978).
4) Xanthine => Urate. Reaction R02103 (xdh), as in step 7 of reaction sequence 1. Alternatively: Reaction R02107 (xdh), as in step 7 of reaction sequence 1.

## Reaction sequence 6
1) ADP => dADP. dADP + Thioredoxin disulfide + H2O <=> Thioredoxin + ADP (R02017, EC 1.17.4.1). Catalysed by ribonucleoside-diphosphate reductase subunit M1: 122844845, 122833272; ribonucleoside-diphosphate reductase subunit M2: rrm2b (122844210), 122825653.
2) dADP <=> dATP. ATP + dADP <=> ADP + dATP (R01137, EC 2.7.4.6). Catalysed by nucleoside-diphosphate kinase: 122823431, nme6, nme7, 122821854, nme3, nme4; adenylate/nucleoside-diphosphate kinase: ak9.
3) New starting compound: GDP => dGDP. dGDP + Thioredoxin disulfide + H2O <=> GDP + Thioredoxin (R02019, EC 1.17.4.1). Catalysed by ribonucleoside-diphosphate reductase subunit M1: 122844845, 122833272; ribonucleoside-diphosphate reductase subunit M2: rrm2b, 122825653.
4) dGDP <=> dGTP. ATP + dGDP <=> ADP + dGTP (R01857, EC 2.7.4.6). Catalysed by nucleoside-diphosphate kinase: 122823431, nme6, nme7, 122821854, nme3, nme4; adenylate/nucleoside-diphosphate kinase: ak9.
5) New starting compound: CDP => dCDP. dCDP + Thioredoxin disulfide + H2O <=> Thioredoxin + CDP (R02024, EC 1.17.4.1). Catalysed by ribonucleoside-diphosphate reductase subunit M1: 122844845, 122833272; ribonucleoside-diphosphate reductase subunit M2: rrm2b, 122825653.
6) dCDP => dCTP. ATP + dCDP <=> ADP + dCTP (R02326, EC 2.7.4.6). Catalysed by nucleoside-diphosphate kinase: 122823431, nme6, nme7, 122821854, nme3, nme4; adenylate/nucleoside-diphosphate kinase: ak9.
7) New starting compound: UDP => dUDP. dUDP + Thioredoxin disulfide + H2O <=> Thioredoxin + UDP (R02018, EC 1.17.4.1). Catalysed by ribonucleoside-diphosphate reductase subunit M1: 122844845, 122833272; ribonucleoside-diphosphate reductase subunit M2: rrm2b, 122825653.
8) dUDP => dUTP. ATP + dUDP <=> ADP + dUTP (R02331, EC 2.7.4.6). Catalysed by nucleoside-diphosphate kinase: 122823431, nme6, nme7, 122821854, nme3, nme4; adenylate/nucleoside-diphosphate kinase: ak9.

## Reaction sequence 7 (genes listed for only part of it)
1) 5-Phospho-alpha-D-ribose 1-diphosphate + L-Glutamine => 5-Phosphoribosylamine. 5-Phosphoribosylamine + Diphosphate + L-Glutamate <=> L-Glutamine + 5-Phospho-alpha-D-ribose 1-diphosphate + H2O (R01072, EC 2.4.2.14). Catalysed by amidophosphoribosyltransferase: ppat (122838037).
2) 5-Phosphoribosylamine => 5'-Phosphoribosylglycinamide. Reaction R04144. No gene is listed for this step.
3) 5'-Phosphoribosylglycinamide => 5'-Phosphoribosyl-N-formylglycinamide. Reaction R04325 or R06974. No gene is listed for this step.
4) 5'-Phosphoribosyl-N-formylglycinamide => 2-(Formamido)-N1-(5'-phosphoribosyl)acetamidine. ATP + 5'-Phosphoribosyl-N-formylglycinamide + L-Glutamine + H2O <=> ADP + Orthophosphate + 2-(Formamido)-N1-(5'-phosphoribosyl)acetamidine + L-Glutamate (R04463, EC 6.3.5.3). Catalysed by phosphoribosylformylglycinamidine synthase: pfas (122838403).
5) 2-(Formamido)-N1-(5'-phosphoribosyl)acetamidine => Aminoimidazole ribotide. Reaction R04208. No gene is listed for this step.
6) Aminoimidazole ribotide => 5-Carboxyamino-1-(5-phospho-D-ribosyl)imidazole. Reaction R07404. No gene is listed for this step.
7) 5-Carboxyamino-1-(5-phospho-D-ribosyl)imidazole <=> 1-(5-Phospho-D-ribosyl)-5-amino-4-imidazolecarboxylate. Reaction R07405. No gene is listed for this step.
  Alternative to steps 6-7: Aminoimidazole ribotide <=> 1-(5-Phospho-D-ribosyl)-5-amino-4-imidazolecarboxylate. 1-(5-Phospho-D-ribosyl)-5-amino-4-imidazolecarboxylate <=> Aminoimidazole ribotide + CO2 (R04209, EC 4.1.1.21). Catalysed by phosphoribosylaminoimidazole carboxylase / phosphoribosylaminoimidazole-succinocarboxamide synthase: paics (122838035).
8) 1-(5-Phospho-D-ribosyl)-5-amino-4-imidazolecarboxylate <=> 1-(5'-Phosphoribosyl)-5-amino-4-(N-succinocarboxamide)-imidazole. ATP + 1-(5-Phospho-D-ribosyl)-5-amino-4-imidazolecarboxylate + L-Aspartate <=> ADP + Orthophosphate + 1-(5'-Phosphoribosyl)-5-amino-4-(N-succinocarboxamide)-imidazole (R04591, EC 6.3.2.6). Catalysed by phosphoribosylaminoimidazole carboxylase / phosphoribosylaminoimidazole-succinocarboxamide synthase: paics.
9) 1-(5'-Phosphoribosyl)-5-amino-4-(N-succinocarboxamide)-imidazole <=> 1-(5'-Phosphoribosyl)-5-amino-4-imidazolecarboxamide. 1-(5'-Phosphoribosyl)-5-amino-4-(N-succinocarboxamide)-imidazole <=> Fumarate + 1-(5'-Phosphoribosyl)-5-amino-4-imidazolecarboxamide (R04559, EC 4.3.2.2). Catalysed by adenylosuccinate lyase: adsl.
10) 1-(5'-Phosphoribosyl)-5-amino-4-imidazolecarboxamide => 1-(5'-Phosphoribosyl)-5-formamido-4-imidazolecarboxamide. 10-Formyltetrahydrofolate + 1-(5'-Phosphoribosyl)-5-amino-4-imidazolecarboxamide <=> Tetrahydrofolate + 1-(5'-Phosphoribosyl)-5-formamido-4-imidazolecarboxamide (R04560, EC 2.1.2.3). Catalysed by phosphoribosylaminoimidazolecarboxamide formyltransferase / IMP cyclohydrolase: atic (122846724).
11) 1-(5'-Phosphoribosyl)-5-formamido-4-imidazolecarboxamide <=> IMP. IMP + H2O <=> 1-(5'-Phosphoribosyl)-5-formamido-4-imidazolecarboxamide (R01127, EC 3.5.4.10). Catalysed by phosphoribosylaminoimidazolecarboxamide formyltransferase / IMP cyclohydrolase: atic.

## Further reactions
  D-Ribose 5-phosphate => 5-Phospho-alpha-D-ribose 1-diphosphate. ATP + D-Ribose 5-phosphate <=> AMP + 5-Phospho-alpha-D-ribose 1-diphosphate (R01049, EC 2.7.6.1). Catalysed by ribose-phosphate pyrophosphokinase: prps1b (122837593), 122827153.
  1-(5'-Phosphoribosyl)-5-amino-4-imidazolecarboxamide <=> 5-Amino-4-imidazolecarboxyamide. 1-(5'-Phosphoribosyl)-5-amino-4-imidazolecarboxamide + Diphosphate <=> 5-Amino-4-imidazolecarboxyamide + 5-Phospho-alpha-D-ribose 1-diphosphate (R04378, EC 2.4.2.7). Catalysed by adenine phosphoribosyltransferase: aprt (122842691).
  Hypoxanthine => IMP. IMP + Diphosphate <=> Hypoxanthine + 5-Phospho-alpha-D-ribose 1-diphosphate (R01132, EC 2.4.2.8). Catalysed by hypoxanthine phosphoribosyltransferase: hprt1 (122837249), hprt1l (122835907).
  Adenine <=> Deoxyadenosine. Deoxyadenosine + Orthophosphate <=> Adenine + 2-Deoxy-D-ribose 1-phosphate (R02557, EC 2.4.2.1). Catalysed by purine-nucleoside phosphorylase: pnp4b, pnp5a, pnp4a, pnp6, 122840934.
  Deoxyadenosine => dAMP. ATP + Deoxyadenosine <=> ADP + dAMP (R02089, EC 2.7.1.76). Catalysed by deoxycitidine/deoxyadenosine/deoxyguanosine kinase: zgc:110540 (122844823), dck (122819602).
  dAMP <=> dADP. ATP + dAMP <=> ADP + dADP (R01547, EC 2.7.4.3). Catalysed by adenylate kinase: ak7b, 122824878, ak1, ak4, ak8, ak2, ak5; adenylate kinase: ak6; adenylate/nucleoside-diphosphate kinase: ak9.
  dAMP <=> Deoxyadenosine. dAMP + H2O <=> Deoxyadenosine + Orthophosphate (R02088, EC 3.1.3.5, 3.1.3.89). Catalysed by 5'-nucleotidase: 122846552, nt5c2l1, 122823749, 122825441, 122835190, nt5c2a, nt5c1aa, nt5c2b; 5'-deoxynucleotidase: hddc2 (122825171); 5'-nucleotidase: nt5e.
  Deoxyadenosine => Deoxyinosine. Deoxyadenosine + H2O <=> Deoxyinosine + Ammonia (R02556, EC 3.5.4.4). Catalysed by adenosine deaminase: ada; adenosine deaminase CECR1: ada2b, ada2a.
  Deoxyinosine <=> Hypoxanthine. Deoxyinosine + Orthophosphate <=> Hypoxanthine + 2-Deoxy-D-ribose 1-phosphate (R02748, EC 2.4.2.1). Catalysed by purine-nucleoside phosphorylase: pnp4b, pnp5a, pnp4a, pnp6, 122840934.
  Adenine => 8-Hydroxyadenine. Adenine + NAD+ + H2O <=> 8-Hydroxyadenine + NADH + H+ (R12987, EC 1.17.1.4). Catalysed by xanthine dehydrogenase/oxidase: xdh.
  8-Hydroxyadenine => 2,8-Dihydroxyadenine. 8-Hydroxyadenine + NAD+ + H2O <=> 2,8-Dihydroxyadenine + NADH + H+ (R12988, EC 1.17.1.4). Catalysed by xanthine dehydrogenase/oxidase: xdh.
  8-Hydroxyadenine => 2,8-Dihydroxyadenine. 8-Hydroxyadenine + H2O + Oxygen <=> 2,8-Dihydroxyadenine + Hydrogen peroxide (R12990, EC 1.17.3.2). Catalysed by xanthine dehydrogenase/oxidase: xdh.
  Adenine => 8-Hydroxyadenine. Adenine + H2O + Oxygen <=> 8-Hydroxyadenine + Hydrogen peroxide (R12989, EC 1.17.3.2). Catalysed by xanthine dehydrogenase/oxidase: xdh.
  AMP <=> Adenine. AMP + Diphosphate <=> Adenine + 5-Phospho-alpha-D-ribose 1-diphosphate (R00190, EC 2.4.2.7). Catalysed by adenine phosphoribosyltransferase: aprt.
  Adenosine <=> AMP. ATP + Adenosine <=> ADP + AMP (R00185, EC 2.7.1.20). Catalysed by adenosine kinase: adkb (122823740), 122842307.
  Adenosine <=> Adenine. Adenosine + Orthophosphate <=> Adenine + alpha-D-Ribose 1-phosphate (R01561, EC 2.4.2.1). Catalysed by purine-nucleoside phosphorylase: pnp4b, pnp5a, pnp4a, pnp6, 122840934; purine-nucleoside/S-methyl-5'-thioadenosine phosphorylase / adenosine deaminase: lacc1.
  Xanthine => Xanthosine 5'-phosphate. Xanthosine 5'-phosphate + Diphosphate <=> Xanthine + 5-Phospho-alpha-D-ribose 1-diphosphate (R02142, EC 2.4.2.8). Catalysed by hypoxanthine phosphoribosyltransferase: hprt1, hprt1l.
  Xanthosine 5'-phosphate => Xanthosine. Xanthosine 5'-phosphate + H2O <=> Xanthosine + Orthophosphate (R02719, EC 3.1.3.5). Catalysed by 5'-nucleotidase: 122846552, nt5c2l1, 122823749, 122825441, 122835190, nt5c2a, nt5c1aa, nt5c2b; 5'-nucleotidase: nt5e.
  Xanthosine <=> Xanthine. Xanthosine + Orthophosphate <=> Xanthine + alpha-D-Ribose 1-phosphate (R02297, EC 2.4.2.1). Catalysed by purine-nucleoside phosphorylase: pnp4b, pnp5a, pnp4a, pnp6, 122840934.
  ADP => AMP. ADP + H2O <=> AMP + Orthophosphate (R00122, EC 3.6.1.5). Catalysed by apyrase: entpd1 (122823799), entpd3 (122831626).
  P1,P4-Bis(5'-adenosyl)tetraphosphate => ATP. P1,P4-Bis(5'-adenosyl)tetraphosphate + H2O <=> ATP + AMP (R00184, EC 3.6.1.17). Catalysed by bis(5'-nucleosidyl)-tetraphosphatase: nudt2 (122834419).
  ATP => ADP. ATP + H2O <=> ADP + Orthophosphate (R00086, EC 3.6.1.15, 3.6.1.5, 3.6.1.-). Catalysed by adenosinetriphosphatase: entpd2b (122819187), 122827707; apyrase: entpd1, entpd3; nucleoside-triphosphatase: ntpcr (122842398).
  ATP => AMP. ATP + H2O <=> AMP + Diphosphate (R00087, EC 3.6.1.9). Catalysed by ectonucleotide pyrophosphatase/phosphodiesterase family member 1/3: 122844132, enpp1 (122825736).
  ATP => 3',5'-Cyclic AMP. ATP <=> 3',5'-Cyclic AMP + Diphosphate (R00089, EC 4.6.1.1). Catalysed by adenylate cyclase 1: 122841230, 122838016; adenylate cyclase 2: adcy2b (122844085), adcy2a (122831188); adenylate cyclase 3: adcy3a (122831106); adenylate cyclase 5: adcy5 (122840426); adenylate cyclase 6: 122837578, 122839097; adenylate cyclase 7: adcy7 (122825208); adenylate cyclase 8: adcy8 (122841663), si:dkey-206f10.1 (122825293), si:ch211-132f19.7 (122826983); adenylate cyclase 9: 122821683, adcy9a (122829319).
  3',5'-Cyclic AMP => AMP. 3',5'-Cyclic AMP + H2O <=> AMP (R00191, EC 3.1.4.17, 3.1.4.53). Catalysed by cAMP-specific phosphodiesterase 4: 122841507, 122830383, pde4ba (122838938), 122839125, pde4a (122821540), pde4d (122828781), 122840621; cGMP-inhibited 3',5'-cyclic phosphodiesterase B: pde3b (122821733); dual 3',5'-cyclic-AMP and -GMP phosphodiesterase 11: pde11al (122831443), pde11a (122839888); calcium/calmodulin-dependent 3',5'-cyclic nucleotide phosphodiesterase: 122834544, pde1a (122839586), pde1cb (122841082); cGMP-dependent 3',5'-cyclic phosphodiesterase: pde2a (122832938); high affinity cAMP-specific 3',5'-cyclic phosphodiesterase 7: pde7a (122824619), 122825264; high affinity cAMP-specific and IBMX-insensitive 3',5'-cyclic phosphodiesterase 8: pde8b (122819171), pde8a (122841126); cAMP and cAMP-inhibited cGMP 3',5'-cyclic phosphodiesterase 10: 122842754, 122842905; cGMP-inhibited 3',5'-cyclic phosphodiesterase A: 122832063, 122836242.
  GMP => IMP. IMP + Ammonia + NADP+ <=> GMP + NADPH + H+ (R01134, EC 1.7.1.7). Catalysed by GMP reductase: gmpr (122844218), gmpr2 (122820055).
  Guanine => GMP. GMP + Diphosphate <=> Guanine + 5-Phospho-alpha-D-ribose 1-diphosphate (R01229, EC 2.4.2.8). Catalysed by hypoxanthine phosphoribosyltransferase: hprt1, hprt1l.
  GDP => GMP. GDP + H2O <=> GMP + Orthophosphate (R00328, EC 3.6.1.5, 3.6.1.6). Catalysed by apyrase: entpd1, entpd3; ectonucleoside triphosphate diphosphohydrolase 5/6: entpd5a (122846388), entpd5b (122824988), entpd6 (122842840); soluble calcium-activated nucleotidase 1: cant1a (122821810), cant1b (122829587); ectonucleoside triphosphate diphosphohydrolase 4: entpd4 (122827974).
  dGTP => dGMP. dGTP + H2O <=> dGMP + Diphosphate (R01855, EC 3.6.1.-). Catalysed by XTP/dITP diphosphohydrolase: itpa (122839199).
  dGMP <=> Deoxyguanosine. dGMP + H2O <=> Deoxyguanosine + Orthophosphate (R01968, EC 3.1.3.5, 3.1.3.89). Catalysed by 5'-nucleotidase: 122846552, nt5c2l1, 122823749, 122825441, 122835190, nt5c2a, nt5c1aa, nt5c2b; 5'-deoxynucleotidase: hddc2; 5'-nucleotidase: nt5e.
  Deoxyguanosine <=> dGMP. ATP + Deoxyguanosine <=> ADP + dGMP (R01967, EC 2.7.1.113). Catalysed by deoxycitidine/deoxyadenosine/deoxyguanosine kinase: zgc:110540, dck; deoxyguanosine kinase: dguok (122828324).
  dGMP <=> dGDP. ATP + dGMP <=> ADP + dGDP (R02090, EC 2.7.4.8). Catalysed by guanylate kinase: guk1a, guk1b.
  N6-Succino-2-amino-2'-deoxyadenylate => dZMP. N6-Succino-2-amino-2'-deoxyadenylate <=> dZMP + Fumarate (R12851, EC 4.3.2.2). Catalysed by adenylosuccinate lyase: adsl.
  dZMP => dZDP. dZMP + ATP <=> dZDP + ADP (R12852, EC 2.7.4.8). Catalysed by guanylate kinase: guk1a, guk1b.
  dZDP => dZTP. dZDP + ATP <=> dZTP + ADP (R12853, EC 2.7.4.6). Catalysed by nucleoside-diphosphate kinase: 122823431, nme6, nme7, 122821854, nme3, nme4.
  Deoxyguanosine <=> Guanine. Deoxyguanosine + Orthophosphate <=> Guanine + 2-Deoxy-D-ribose 1-phosphate (R01969, EC 2.4.2.1). Catalysed by purine-nucleoside phosphorylase: pnp4b, pnp5a, pnp4a, pnp6, 122840934.
  GTP => GDP. GTP + H2O <=> GDP + Orthophosphate (R00335, EC 3.6.1.5). Catalysed by apyrase: entpd1, entpd3.
  GTP => GMP. GTP + H2O <=> GMP + Diphosphate (R00426, EC 3.6.1.9). Catalysed by ectonucleotide pyrophosphatase/phosphodiesterase family member 1/3: 122844132, enpp1.
  Guanosine 3'-diphosphate 5'-triphosphate <=> Guanosine 3',5'-bis(diphosphate). Guanosine 3'-diphosphate 5'-triphosphate + H2O <=> Guanosine 3',5'-bis(diphosphate) + Orthophosphate (R03409, EC 3.6.1.11). Catalysed by exopolyphosphatase: prune1 (122830888).
  Guanosine 3',5'-bis(diphosphate) <=> GDP. Guanosine 3',5'-bis(diphosphate) + H2O <=> GDP + Diphosphate (R00336, EC 3.1.7.2). Catalysed by guanosine-3',5'-bis(diphosphate) 3'-pyrophosphohydrolase: hddc3 (122845031).
  GTP => 3',5'-Cyclic GMP. GTP <=> 3',5'-Cyclic GMP + Diphosphate (R00434, EC 4.6.1.1, 4.6.1.2). Catalysed by adenylate cyclase 1: 122841230, 122838016; adenylate cyclase 2: adcy2b, adcy2a; adenylate cyclase 3: adcy3a; adenylate cyclase 5: adcy5; adenylate cyclase 6: 122837578, 122839097; adenylate cyclase 7: adcy7; adenylate cyclase 8: adcy8, si:dkey-206f10.1, si:ch211-132f19.7; adenylate cyclase 9: 122821683, adcy9a; guanylate cyclase soluble subunit alpha: gucy1a2 (122832687), gucy1a1 (122829426); guanylate cyclase soluble subunit beta: gucy1b1 (122829427); heat-stable enterotoxin receptor: gucy2ca (122822183), gucy2cb (122822810); guanylate cyclase 2D/E: 122835599; guanylate cyclase 2F: gucy2f (122832328), gc2 (122820215); atrial natriuretic peptide receptor 1: 122830881; atrial natriuretic peptide receptor 2: npr2 (122846990), 122820801; guanylate cyclase 2G: gucy2g (122823079).
  3',5'-Cyclic GMP => GMP. 3',5'-Cyclic GMP + H2O <=> GMP (R01234, EC 3.1.4.17, 3.1.4.35). Catalysed by rod cGMP-specific 3',5'-cyclic phosphodiesterase subunit alpha: pde6a (122836547); cGMP-inhibited 3',5'-cyclic phosphodiesterase B: pde3b; dual 3',5'-cyclic-AMP and -GMP phosphodiesterase 11: pde11al, pde11a; calcium/calmodulin-dependent 3',5'-cyclic nucleotide phosphodiesterase: 122834544, pde1a, pde1cb; rod cGMP-specific 3',5'-cyclic phosphodiesterase subunit beta: pde6b (122846922); cone cGMP-specific 3',5'-cyclic phosphodiesterase subunit alpha': pde6c (122823069); retinal rod rhodopsin-sensitive cGMP 3',5'-cyclic phosphodiesterase subunit delta: pde6d (122838369); retinal rod rhodopsin-sensitive cGMP 3',5'-cyclic phosphodiesterase subunit gamma: 122830188, pde6gb (122823770), 122821867; retinal cone rhodopsin-sensitive cGMP 3',5'-cyclic phosphodiesterase subunit gamma: 122824301, 122824307, 122822130; high affinity cGMP-specific 3',5'-cyclic phosphodiesterase 9: pde9ac (122833193), si:dkey-219c10.4 (122840219); cGMP-specific 3',5'-cyclic phosphodiesterase: pde5ab (122820005), pde5aa (122829075); cGMP-dependent 3',5'-cyclic phosphodiesterase: pde2a; cAMP and cAMP-inhibited cGMP 3',5'-cyclic phosphodiesterase 10: 122842754, 122842905; cGMP-inhibited 3',5'-cyclic phosphodiesterase A: 122832063, 122836242.
  GTP => P1,P4-Bis(5'-guanosyl) tetraphosphate. P1,P4-Bis(5'-guanosyl) tetraphosphate + H2O <=> GTP + GMP (R01232, EC 3.6.1.17). Catalysed by bis(5'-nucleosidyl)-tetraphosphatase: nudt2.
  P1,P3-Bis(5'-adenosyl) triphosphate => ADP. P1,P3-Bis(5'-adenosyl) triphosphate + H2O <=> ADP + AMP (R00187, EC 3.6.1.29). Catalysed by ectonucleotide pyrophosphatase/phosphodiesterase family member 4: enpp4 (122827252).
  ITP => IDP. ITP + H2O <=> IDP + Orthophosphate (R00719, EC 3.6.1.5). Catalysed by apyrase: entpd1, entpd3.
  IDP <=> ITP. ATP + IDP <=> ADP + ITP (R00722, EC 2.7.4.6). Catalysed by nucleoside-diphosphate kinase: 122823431, nme6, nme7, 122821854, nme3, nme4; adenylate/nucleoside-diphosphate kinase: ak9.
  ITP => IMP. ITP + H2O <=> IMP + Diphosphate (R00720, EC 3.6.1.66). Catalysed by XTP/dITP diphosphohydrolase: itpa.
  IDP => IMP. IDP + H2O <=> IMP + Orthophosphate (R00961, EC 3.6.1.5, 3.6.1.6, 3.6.1.64). Catalysed by apyrase: entpd1, entpd3; ectonucleoside triphosphate diphosphohydrolase 5/6: entpd5a, entpd5b, entpd6; soluble calcium-activated nucleotidase 1: cant1a, cant1b; ectonucleoside triphosphate diphosphohydrolase 4: entpd4; U8 snoRNA-decapping enzyme: zgc:103759 (122831977).
  ADP-ribose => D-Ribose 5-phosphate. ADP-ribose + H2O <=> AMP + D-Ribose 5-phosphate (R01054, EC 3.6.1.13, 3.6.1.53). Catalysed by manganese-dependent ADP-ribose/CDP-alcohol diphosphatase: adprm (122823157); ADP-ribose diphosphatase / 8-oxo-dGDP phosphatase / ADP-D-ribose pyrophosphorylase: nudt5 (122826518); ADP-ribose diphosphatase: nudt9 (122822333).
  alpha-D-Ribose 1-phosphate <=> D-Ribose 5-phosphate (R01057, EC 5.4.2.2, 5.4.2.7). Catalysed by phosphoglucomutase: pgm1 (122838323), 122840969; phosphoglucomutase / phosphopentomutase: pgm2 (122829885).
  P1,P4-Bis(5'-xanthosyl) tetraphosphate => XTP. P1,P4-Bis(5'-xanthosyl) tetraphosphate + H2O <=> XTP + Xanthosine 5'-phosphate (R02805, EC 3.6.1.17). Catalysed by bis(5'-nucleosidyl)-tetraphosphatase: nudt2.
  XTP => Xanthosine 5'-phosphate. XTP + H2O <=> Xanthosine 5'-phosphate + Diphosphate (R02720, EC 3.6.1.66). Catalysed by XTP/dITP diphosphohydrolase: itpa.
  dIDP <=> dITP. ATP + dIDP <=> ADP + dITP (R03530, EC 2.7.4.6). Catalysed by nucleoside-diphosphate kinase: 122823431, nme6, nme7, 122821854, nme3, nme4; adenylate/nucleoside-diphosphate kinase: ak9.
  dITP => 2'-Deoxyinosine 5'-phosphate. dITP + H2O <=> 2'-Deoxyinosine 5'-phosphate + Diphosphate (R03531, EC 3.6.1.66). Catalysed by XTP/dITP diphosphohydrolase: itpa.
  dIDP => 2'-Deoxyinosine 5'-phosphate. dIDP + H2O <=> 2'-Deoxyinosine 5'-phosphate + Orthophosphate (R10235, EC 3.6.1.64). Catalysed by U8 snoRNA-decapping enzyme: zgc:103759.
  Sulfate => Adenylyl sulfate. ATP + Sulfate <=> Diphosphate + Adenylyl sulfate (R00529, EC 2.7.7.4). Catalysed by 3'-phosphoadenosine 5'-phosphosulfate synthase: 122842975, papss1 (122829085).
  Adenylyl sulfate => 3'-Phosphoadenylyl sulfate. ATP + Adenylyl sulfate <=> ADP + 3'-Phosphoadenylyl sulfate (R00509, EC 2.7.1.25). Catalysed by 3'-phosphoadenosine 5'-phosphosulfate synthase: 122842975, papss1.

## Compounds on the reference map, across all species
ATP; ADP; CO2; Ammonia; AMP; GDP; Glycine; DNA; GTP; RNA; Glyoxylate; 3'-Phosphoadenylyl sulfate; Adenosine 3',5'-bisphosphate; Sulfate; L-Glutamine; ITP; Urea; IDP; D-Ribose 5-phosphate; 5-Phospho-alpha-D-ribose 1-diphosphate; IMP; dATP; GMP; Adenine; Carbamoyl phosphate; dADP; Oxalate; Adenosine; Adenylyl sulfate; Guanine; Hypoxanthine; dGTP; HCO3-; Inosine; ADP-ribose; Deoxyguanosine; dAMP; dGDP; dGMP; Urate; Xanthine; Guanosine; Allantoate; Deoxyadenosine; 3',5'-Cyclic AMP; (S)-Ureidoglycolate; alpha-D-Ribose 1-phosphate; Xanthosine 5'-phosphate; XTP; Oxalureate; 3',5'-Cyclic GMP; Guanosine 3',5'-bis(diphosphate); P1,P4-Bis(5'-adenosyl)tetraphosphate; P1,P4-Bis(5'-guanosyl) tetraphosphate; dIDP; dITP; 3'-AMP; Oxamate; Xanthosine; (S)-Ureidoglycine; (R)(-)-Allantoin; (S)-Allantoin; 2',3'-Cyclic AMP; N-Formiminoglycine; 5-Phosphoribosylamine; Aminoimidazole ribotide; Adenosine tetraphosphate; Inosine 5'-tetraphosphate; N6-(1,2-Dicarboxyethyl)-AMP; 5'-Phosphoribosylglycinamide; 5-Amino-4-imidazolecarboxyamide; 5'-Phosphoribosyl-N-formylglycinamide; P1,P4-Bis(5'-xanthosyl) tetraphosphate; Guanosine 3'-diphosphate 5'-triphosphate; 2-(Formamido)-N1-(5'-phosphoribosyl)acetamidine; 1-(5'-Phosphoribosyl)-5-amino-4-imidazolecarboxamide; 1-(5'-Phosphoribosyl)-5-formamido-4-imidazolecarboxamide; 1-(5-Phospho-D-ribosyl)-5-amino-4-imidazolecarboxylate; 1-(5'-Phosphoribosyl)-5-amino-4-(N-succinocarboxamide)-imidazole; 5-Aminoimidazole; Deoxyinosine; Urate-3-ribonucleoside; 5-Ureido-4-imidazole carboxylate; 5-Amino-4-imidazole carboxylate; Acetyl adenylate; Guanosine 3'-phosphate; 2',3'-Cyclic GMP; Imidazolone; 2'-Deoxyinosine 5'-phosphate; P1,P3-Bis(5'-adenosyl) triphosphate; 5'-Benzoylphosphoadenosine; 5'-Butyrylphosphoinosine; 5-Hydroxyisourate; 5-Hydroxy-2-oxo-4-ureido-2,5-dihydro-1H-imidazole-5-carboxylate; 5-Carboxyamino-1-(5-phospho-D-ribosyl)imidazole; N6-Succino-2-amino-2'-deoxyadenylate; dZMP; dZDP; dZTP; 8-Hydroxyadenine; 2,8-Dihydroxyadenine

This pathway is Purine metabolism - Gambusia affinis (western mosquitofish).
KEGG pathway gaf00230
Class: Metabolism > Nucleotide metabolism

## Modules complete in this genome
  Adenine ribonucleotide biosynthesis, IMP => ADP,ATP (M00049)
  Guanine ribonucleotide biosynthesis, IMP => GDP,GTP (M00050)
  Deoxyribonucleotide biosynthesis, ADP/GDP/CDP/UDP => dATP/dGTP/dCTP/dUTP (M00053)
  PRPP biosynthesis, ribose-5P => PRPP (M00005)
  Purine degradation, xanthine => urea (M00546)
  Guanine ribonucleotide degradation, GMP => Urate (M00959)
  Adenine ribonucleotide degradation, AMP => Urate (M00958)

## Related pathways
  Pentose phosphate pathway; Arginine biosynthesis; Alanine, aspartate and glutamate metabolism; Glycine, serine and threonine metabolism; Histidine metabolism; Glyoxylate and dicarboxylate metabolism; Thiamine metabolism; Riboflavin metabolism; Folate biosynthesis
